Organism: Leptomonas seymouri. Proteins placed by automatic annotation (unreviewed entries).

Sub-pathway: UMP from uridine
Step 1 of 1: uridine/cytidine kinase (EC 2.7.1.48). Genes: ABL78_2852 (A0A0N0P6V6)
  uridine + ATP = UMP + ADP + H(+) [RHEA:16825]
  cytidine + ATP = CMP + ADP + H(+) [RHEA:24674]

Pathway: UMP biosynthesis via salvage pathway (pyrimidine metabolism) in Leptomonas seymouri.
